Lipopolysaccharide biosynthesis in Acinetobacter baylyi ADP1

Class: Bacterial outer membrane biogenesis. Proteins placed by automatic annotation (unreviewed entries).

Member: Kdo2-lipid IVA acyltransferase (EC 2.3.1.241). Genes: htrB (ACIAD0484, Q6FEU5)
  an alpha-Kdo-(2->4)-alpha-Kdo-(2->6)-lipid IVA + a fatty acyl-[ACP] = an alpha-Kdo-(2->4)-alpha-Kdo-(2->6)-(acyl)-lipid IVA + holo-[ACP] [RHEA:69396]
